MapMan bin: Cell cycle organisation > DNA replication > initiation > GINS DNA replication fork maintenance complex > component PSF2
Species: Brassica rapa
Database: MapMan bin assignment (PLAZA 5.0)
Identifier: 13.2.2.5.2
Parent bin: Cell cycle organisation > DNA replication > initiation > GINS DNA replication fork maintenance complex

Genes assigned to this bin (1):
- BraA03t12920Z
